Pathway: Lysine degradation - Candidatus Kuenenia stuttgartensis
KEGG pathway kst00310
Organism: Candidatus Kuenenia stuttgartensis (Prokaryotes > Bacteria > Planctomycetota > Kuenenia)
Derived from the reference map by orthology, which does not show that the pathway is active here.
Only part of this genome's gene assignments is listed here.
Class: Metabolism > Amino acid metabolism

## Reactions
  5-Aminopentanoate <=> 5-Oxopentanoate. 5-Aminopentanoate + 2-Oxoglutarate <=> 5-Oxopentanoate + L-Glutamate (R02274, EC 2.6.1.48). Catalysed by 4-aminobutyrate aminotransferase / (S)-3-amino-2-methylpropionate transaminase / 5-aminovalerate transaminase: KSMBR1_3228.
  5-Oxopentanoate <=> Glutarate. 5-Oxopentanoate + NAD+ + H2O <=> Glutarate + NADH + H+ (R02401, EC 1.2.1.20). Catalysed by succinate-semialdehyde dehydrogenase / glutarate-semialdehyde dehydrogenase: gabD (KSMBR1_0558).
  (S)-2-Hydroxyglutarate => 2-Oxoglutarate. (S)-2-Hydroxyglutarate + Quinone <=> 2-Oxoglutarate + Hydroquinone (R12217, EC 1.1.5.13). Catalysed by (S)-2-hydroxyglutarate dehydrogenase: KSMBR1_3456.
  Enzyme N6-(dihydrolipoyl)lysine => Enzyme N6-(lipoyl)lysine. Enzyme N6-(dihydrolipoyl)lysine + NAD+ <=> Enzyme N6-(lipoyl)lysine + NADH + H+ (R07618, EC 1.8.1.4). Catalysed by dihydrolipoyl dehydrogenase: pdhD (KSMBR1_3479).
  4-Trimethylammoniobutanal => 4-Trimethylammoniobutanoate. 4-Trimethylammoniobutanal + NAD+ + H2O <=> 4-Trimethylammoniobutanoate + NADH + H+ (R03283, EC 1.2.1.3). Catalysed by aldehyde dehydrogenase (NAD+): aldH (KSMBR1_3337).
